Pathway: Non-homologous end-joining - Nocardia cyriacigeorgica
KEGG pathway ncy03450
Organism: Nocardia cyriacigeorgica (Prokaryotes > Bacteria > Actinomycetota > Nocardia)
Genes are placed on KEGG's reference pathway by orthology. The organism may not use every step.
Class: Genetic Information Processing > Replication and repair

## Genes
  NOCYR_2340: conserved protein of unknown function [K10979]
  NOCYR_3082: putative ATP-dependent DNA ligase [K01971; EC 6.5.1.1]
  NOCYR_0694: ATP-dependent DNA ligase [K01971; EC 6.5.1.1]
  NOCYR_2301: conserved protein of unknown function [K01971; EC 6.5.1.1]
